EMBL GEMs Hugenholtzia roseola DSM 9546: Pentose phosphate pathway
Organism: Hugenholtzia roseola DSM 9546
7 reactions and 6 genes.
The model file names no subsystems; reactions are grouped by the subsystem or pathway that their identifiers have in BiGG, VMH, KEGG or MetaCyc, so a group may be only a fragment of its pathway.

- Alpha-D-Ribose 5-phosphate <=> D-Ribulose 5-phosphate in the cytosol. Ribose-5-phosphate isomerase (EC 5.3.1.6), encoded by WP_027002795.1.
- D-Ribulose 5-phosphate <=> D-Xylulose 5-phosphate in the cytosol. Ribulose 5-phosphate 3-epimerase (EC 5.1.3.1), encoded by WP_027003788.1.
- Alpha-D-Ribose 5-phosphate + D-Xylulose 5-phosphate <=> Glyceraldehyde 3-phosphate + Sedoheptulose 7-phosphate in the cytosol. Transketolase (EC 2.2.1.1), encoded by WP_027003647.1 and WP_035757560.1.
- Glyceraldehyde 3-phosphate + Sedoheptulose 7-phosphate <=> D-Erythrose 4-phosphate + D-Fructose 6-phosphate in the cytosol. Transaldolase (EC 2.2.1.2), encoded by WP_027001980.1.
- D-Erythrose 4-phosphate + D-Xylulose 5-phosphate <=> D-Fructose 6-phosphate + Glyceraldehyde 3-phosphate in the cytosol. Transketolase (EC 2.2.1.1), encoded by WP_027003647.1 and WP_035757560.1.
- ATP + Sedoheptulose 7-phosphate => ADP + H+ + Sedoheptulose 1,7-bisphosphate in the cytosol. Phosphofructokinase (s7p) (EC 2.7.1.11), encoded by WP_027002934.1.
- H2O + Sedoheptulose 1,7-bisphosphate => Phosphate + Sedoheptulose 7-phosphate in the cytosol. Sedoheptulose-bisphosphatase (EC 3.1.3.37), no gene assigned.